A KEGG organism pathway
Organism: Pogoniulus pusillus (red-fronted tinkerbird) (Eukaryotes > Animals > Birds > other Telluraves)
The steps and any description are KEGG's general ones. This genome's genes are matched to them by orthology.
Only part of this genome's gene assignments is listed here.

Interactions and regulation (reference wiring, genes placed by orthology)
L-Glutamate is linked to GRM1/GRM5, GRM2 group (GRM2, GRM3, GRM4, GRM7, GRM8), GRIN3A group (GRIN3A, GRIN3B, GRIN1, GRIN2A, GRIN2B, GRIN2C), GRIA1 group (GRIA1, GRIA2, GRIA3, GRIA4), GRIK1 group (GRIK1, GRIK2, GRIK3, GRIK4) and SLC1A1 group (SLC1A1, SLC1A2, SLC1A3, SLC1A6, SLC1A7, 135192031 [SLC1A7]) (relation type not given).
GRM1/GRM5 activates 135173636 [GNAQ] and GNAS.
135173636 [GNAQ] activates PLCB1/PLCB4/PLCB2.
PLCB1/PLCB4/PLCB2 is linked to PRKCA/PRKCB via Diacylglycerol.
GNAS activates ADCY1 group (ADCY1, ADCY2, ADCY3, ADCY5, ADCY7, ADCY8, ADCY9).
ADCY1 group is linked to PRKACB/135174568 [PKA] via 3',5'-Cyclic AMP.
GRM2 group activates GNB5 group (GNB5, GNAI1, GNAI2, GNAI3, GNAO1, GNB1, GNG5, GNG7, GNG10, GNGT2, GNG13, GNG12, 135187804 [GNG11]).
GNB5 group inhibits ADCY2 group (ADCY1, ADCY2, ADCY3, ADCY5, ADCY7, ADCY8, ADCY9, GABRR3, GABRR2, 135189292 [GABRR]).
Calcium cation/Sodium cation is linked to GRIN3A group (relation type not given).
Sodium cation is linked to GRIA1 group (relation type not given).
L-Adrenaline/L-Noradrenaline is linked to ADRA1D/ADRA1B/ADRA1A, ADRB1/ADRB2, ADRA2A group (ADRA2A, ADRA2C, 135173956 [ADRA2B], 135185271 [ADRA2C]) and SLC6A2 (relation type not given).
ADRA1D/ADRA1B/ADRA1A activates GNA11/135173636 [GNAQ].
GNA11/135173636 [GNAQ] activates PLCB1/PLCB4/PLCB2.
ADRA2A group activates GNB5 group.
GNB5 group inhibits ADCY1 group.
ADRB1/ADRB2 activates GNAS.
L-Adrenaline/L-Noradrenaline is linked to SLC18A2 (relation type not given).
Sodium cation/Calcium cation is linked to GRIK1 group (relation type not given).
L-Glutamate is linked to SLC17A8/SLC17A6 (relation type not given).
Histamine is linked to HRH1, HRH2/135179641 [HRH2] and HRH3/HRH4/135184483 [HRH3] (relation type not given).
HRH3/HRH4/135184483 [HRH3] activates GNB5 group.
HRH2/135179641 [HRH2] activates GNAS.
HRH1 activates GNA11/135173636 [GNAQ].
Histamine is linked to SLC18A2 (relation type not given).
4-Aminobutanoate is linked to GABBR2, GABRR3 group (GABRR3, GABRR2, GABRA5, GABRA2, GABRA4, GABRA3, GABRA6, GABRA1, GABRB3, GABRB2, GABRD, GABRG3, GABRG1, GABRG2, GABRP, 135189292 [GABRR], 135184094 [GABRE], 135176045 [GABRP], 135184092 [GABRQ]) and SLC6A1 group (SLC6A1, SLC6A11, SLC6A13, 135182009 [SLC6A1], 135182008 [SLC6A12]) (relation type not given).
GABBR2 activates GNB5 group.
Glycine is linked to GLRA1/GLRB/GLRA3 and SLC6A9/SLC6A5 (relation type not given).
Cl- is linked to GLRA1/GLRB/GLRA3 (relation type not given).
4-Aminobutanoate is linked to SLC32A1/135189581 [SLC32A] (relation type not given).
ATP/ADP/UTP is linked to P2RY1 group (P2RY1, P2RY2, P2RY4, P2RY6, 135175090 [P2RY1]) (relation type not given).
P2RY1 group activates GNA11/135173636 [GNAQ].
Acetylcholine is linked to CHRM3/CHRM5, CHRM2/CHRM4 and CHRNA3 group (CHRNA3, CHRNA4, CHRNB4, CHRNA6, 135182908 [CHRNA7], 135193198 [CHRNA7]) (relation type not given).
CHRM2/CHRM4 activates GNB5 group.
CHRM3/CHRM5 activates GNA11/135173636 [GNAQ].
Glycine is linked to SLC32A1/135189581 [SLC32A] (relation type not given).
ADP/UDP-glucose is linked to P2RY12/P2RY14/135187112 [P2RY13] (relation type not given).
P2RY12/P2RY14/135187112 [P2RY13] activates GNB5 group.
ATP is linked to P2RX1 group (P2RX1, P2RX3, P2RX4, P2RX5, P2RX6) (relation type not given).
ATP is linked to ADORA1 (relation type not given).
ADORA1 activates GNAS.
Adenosine is linked to ADORA2A/ADORA2B (relation type not given).
ADORA2A/ADORA2B activates GNB5 group.
Sodium cation/Calcium cation is linked to P2RX1 group (relation type not given).
Sodium cation/Calcium cation is linked to CHRNA3 group (relation type not given).
CHAT is linked to SLC18A3 via Acetylcholine.
POMC activates MC3R/MC4R.
MC3R/MC4R activates GNAS.
Dopamine is linked to DRD1, DRD5/135176080 [DRD5] and DRD2/DRD3/DRD4 (relation type not given).
DRD1 activates 135173636 [GNAQ].
DRD2/DRD3/DRD4 activates GNB5 group.
GNB5 group inhibits ADCY5.
DRD5/135176080 [DRD5] activates GNAL/GNAS.
GNAL/GNAS activates ADCY5.
ADCY5 is linked to PRKACB/135174568 [PKA] via 3',5'-Cyclic AMP.
Dopamine is linked to SLC18A2 (relation type not given).
AGRP inhibits MC3R/MC4R.
POMC activates OGFRL1 group (OGFRL1, OGFR, OPRD1, OPRK1, OPRL1, OPRM1).
OGFRL1 group activates GNB5 group.
PDYN activates OGFRL1 group.
PENK activates OGFRL1 group.
PNOC activates OGFRL1 group.
TAC1 activates 135192450 [TACR1].
135192450 [TACR1] activates GNA11/135173636 [GNAQ].
Serotonin is linked to HTR2C/HTR2B/HTR2A, HTR4 group (HTR4, HTR6, HTR7, 135179409 [HTR7]), HTR1A group (HTR1A, HTR1F, HTR1B, HTR1E, HTR1D, HTR5A, 135182343 [HTR5]), HTR3A/135179676 [HTR3] and SLC6A4/135188635 [SLC6A4] (relation type not given).
HTR1A group activates GNB5 group.
HTR4 group activates GNAS.
HTR2C/HTR2B/HTR2A activates GNA11/135173636 [GNAQ].
TAC1 activates TACR2.
TACR2 activates GNA11/135173636 [GNAQ].
TACR3 activates GNA11/135173636 [GNAQ].
Sodium cation is linked to HTR3A/135179676 [HTR3] (relation type not given).
Serotonin is linked to SLC18A2 (relation type not given).

Genes
CHAT (135176343): choline O-acetyltransferase [K00623; EC 2.3.1.6]
PRKCA (135179169): classical protein kinase C alpha type [K02677; EC 2.7.11.13]
CHRM2 (135181969): muscarinic acetylcholine receptor M2 [K04130]
CHRM3 (135183521): muscarinic acetylcholine receptor M3 [K04131]
CHRM4 (135176333): muscarinic acetylcholine receptor M4 isoform X1 [K04132]
CHRM5 (135177563): muscarinic acetylcholine receptor M5 [K04133]
ADRA1A (135192360): alpha-1A adrenergic receptor [K04135]
ADRA1B (135185216): alpha-1B adrenergic receptor [K04136]
ADRA1D (135179629): LOW QUALITY PROTEIN: alpha-1D adrenergic receptor [K04137]
ADRA2A (135175930): alpha-2A adrenergic receptor [K04138]
135173956: adrenergic receptor alpha-2B [K04139]
ADRA2C (135179611): alpha-2C adrenergic receptor [K04140]
135185271: adrenergic receptor alpha-2C [K04140]
ADRB1 (135175913): beta-1 adrenergic receptor [K04141]
ADRB2 (135185237): beta-2 adrenergic receptor isoform X1 [K04142]
DRD1 (135185262): D(1A) dopamine receptor [K04144]
DRD2 (135191044): D(2) dopamine receptor isoform X1 [K04145]
DRD3 (135175324): D(3) dopamine receptor [K04146]
DRD4 (135185973): D(4) dopamine receptor isoform X1 [K04147]
HRH1 (135182347): histamine H1 receptor [K04149]
135179641: histamine receptor H2 [K04150]
HRH2 (135185300): histamine H2 receptor isoform X1 [K04150]
135184483: histamine receptor H3 [K04151]
HRH3 (135188392): histamine H3 receptor [K04151]
HRH4 (135189833): histamine H4 receptor [K04151]
HTR1A (135173494): 5-hydroxytryptamine receptor 1A [K04153]
HTR1F (135180084): 5-hydroxytryptamine receptor 1F [K04153]
HTR1B (135186514): 5-hydroxytryptamine receptor 1B [K04153]
HTR1E (135189120): 5-hydroxytryptamine receptor 1E [K04153]
HTR1D (135190854): 5-hydroxytryptamine receptor 1D [K04153]
HTR2C (135184109): 5-hydroxytryptamine receptor 2C isoform X1 [K04157]
HTR2B (135186758): 5-hydroxytryptamine receptor 2B [K04157]
HTR2A (135192410): 5-hydroxytryptamine receptor 2A [K04157]
HTR4 (135185224): 5-hydroxytryptamine receptor 4 isoform X1 [K04160]
135182343: 5-hydroxytryptamine receptor 5 [K04161]
HTR5A (135185842): 5-hydroxytryptamine receptor 5A [K04161]
HTR6 (135190693): 5-hydroxytryptamine receptor 6 [K04162]
HTR7 (135176093): 5-hydroxytryptamine receptor 7 isoform X1 [K04163]
135179409: 5-hydroxytryptamine receptor 7 [K04163]
MC3R (135188148): melanocortin receptor 3 [K04201]
MC4R (135184698): melanocortin receptor 4 [K04202]
OPRD1 (135190984): delta-type opioid receptor [K04213]
OPRK1 (135189872): kappa-type opioid receptor isoform X1 [K04214]
OPRM1 (135189283): mu-type opioid receptor [K04215]
OPRL1 (135188193): nociceptin receptor [K04216]
135192450: tachykinin receptor 1 [K04222]
TACR2 (135176420): substance-K receptor [K04223]
TACR3 (135177996): neuromedin-K receptor [K04224]
ADORA1 (135191350): adenosine receptor A1 [K04265]
ADORA2A (135188761): adenosine receptor A2a [K04266]
ADORA2B (135187716): adenosine receptor A2b [K04267]
P2RY2 (135176438): P2Y purinoceptor 2 [K04269]
135175090: P2Y purinoceptor 1 [K04270]
P2RY1 (135186799): P2Y purinoceptor 1 [K04270]
P2RY4 (135184132): P2Y purinoceptor 4 [K04271]
P2RY6 (135175847): P2Y purinoceptor 6 [K04272]
P2RY12 (135187113): P2Y purinoceptor 12 [K04298]
P2RY14 (135187114): P2Y purinoceptor 14 [K04299]
135174568: protein kinase A [K04345; EC 2.7.11.11]
PRKACB (135177621): protein kinase A [K04345; EC 2.7.11.11]
GNG12 (135177467): guanine nucleotide-binding protein G(I)/G(S)/G(O) subunit gamma-12 [K04347]
GNAO1 (135184577): guanine nucleotide-binding protein G(o) subunit alpha [K04534]
GNB1 (135190504): guanine nucleotide-binding protein G(I)/G(S)/G(T) subunit beta-1 [K04536]
GNB5 (135182952): guanine nucleotide-binding protein subunit beta-5 [K04539]
GNG5 (135177623): guanine nucleotide-binding protein G(I)/G(S)/G(O) subunit gamma-5 [K04542]
GNG7 (135192004): guanine nucleotide-binding protein G(I)/G(S)/G(O) subunit gamma-7 [K04543]
GNG10 (135193233): guanine nucleotide-binding protein G(I)/G(S)/G(O) subunit gamma-10 [K04545]
135187804: guanine nucleotide-binding protein G(I)/G(S)/G(O) subunit gamma-11 [K04546]
GNG13 (135180774): guanine nucleotide-binding protein G(I)/G(S)/G(O) subunit gamma-13 [K04547]
GNGT2 (135191681): guanine nucleotide-binding protein G(I)/G(S)/G(O) subunit gamma-T2 [K04549]
GRM1 (135183354): metabotropic glutamate receptor 1 isoform X1 [K04603]
GRM5 (135189388): metabotropic glutamate receptor 5 isoform X1 [K04604]
GRM2 (135182488): metabotropic glutamate receptor 2 [K04605]
GRM3 (135174919): metabotropic glutamate receptor 3 [K04606]
GRM4 (135191515): metabotropic glutamate receptor 4 [K04607]
GRM7 (135182272): metabotropic glutamate receptor 7 isoform X1 [K04609]
GRM8 (135174817): metabotropic glutamate receptor 8 isoform X1 [K04610]
GABBR2 (135178804): gamma-aminobutyric acid type B receptor subunit 2 [K04615]
GNAI1 (135174904): guanine nucleotide-binding protein G(i) subunit alpha [K04630]
GNAI2 (135182482): guanine nucleotide-binding protein G(i) subunit alpha [K04630]
GNAI3 (135191474): guanine nucleotide-binding protein G(i) subunit alpha [K04630]
GNAS (135188489): guanine nucleotide-binding protein G(s) subunit alpha [K04632]
GNAL (135178877): guanine nucleotide-binding protein G(olf) subunit alpha [K04633]
135173636: guanine nucleotide-binding protein G(q) subunit alpha [K04634]
GNA11 (135191997): guanine nucleotide-binding protein subunit alpha-11 [K04635]
CHRNA3 (135182844): neuronal acetylcholine receptor subunit alpha-3 [K04805]
CHRNA4 (135188292): neuronal acetylcholine receptor subunit alpha-4 [K04806]
CHRNA6 (135193038): LOW QUALITY PROTEIN: neuronal acetylcholine receptor subunit alpha-6 [K04808]
135182908: nicotinic acetylcholine receptor alpha-7 [K04809]
135193198: nicotinic acetylcholine receptor alpha-7 [K04809]
CHRNB4 (135182845): neuronal acetylcholine receptor subunit beta-4 [K04815]
135179676: 5-hydroxytryptamine receptor 3 [K04819]
HTR3A (135191062): 5-hydroxytryptamine receptor 3 [K04819]
135182009: solute carrier family 6 (neurotransmitter transporter, GABA) member 1 [K05034]
SLC6A1 (135182350): solute carrier family 6 (neurotransmitter transporter, GABA) member 1 [K05034]
SLC6A2 (135184542): solute carrier family 6 (neurotransmitter transporter, noradrenalin) member 2 [K05035]
SLC6A4 (135187426): solute carrier family 6 (neurotransmitter transporter, serotonin) member 4 [K05037]
135188635: solute carrier family 6 (neurotransmitter transporter, serotonin) member 4 [K05037]
SLC6A9 (135177572): solute carrier family 6 (neurotransmitter transporter, glycine) member 5/9 [K05038]
SLC6A5 (135186297): solute carrier family 6 (neurotransmitter transporter, glycine) member 5/9 [K05038]
SLC6A11 (135182356): solute carrier family 6 (neurotransmitter transporter, GABA) member 11 [K05044]
135182008: solute carrier family 6 (neurotransmitter transporter, betaine/GABA) member 12 [K05045]
SLC6A13 (135182010): solute carrier family 6 (neurotransmitter transporter, GABA) member 13 [K05046]
GABRA5 (135175424): gamma-aminobutyric acid receptor subunit alpha-5 isoform X1 [K05175]
GABRA2 (135178341): gamma-aminobutyric acid receptor subunit alpha-2 [K05175]
GABRA4 (135178343): gamma-aminobutyric acid receptor subunit alpha-4 [K05175]
GABRA3 (135184093): gamma-aminobutyric acid receptor subunit alpha-3 isoform X1 [K05175]
GABRA6 (135185203): gamma-aminobutyric acid receptor subunit alpha-6 isoform X1 [K05175]
GABRA1 (135185204): gamma-aminobutyric acid receptor subunit alpha-1 [K05175]
GABRB3 (135175423): gamma-aminobutyric acid receptor subunit beta-3 [K05181]
GABRB2 (135185210): gamma-aminobutyric acid receptor subunit beta-2 isoform X1 [K05181]
GABRD (135190503): gamma-aminobutyric acid receptor subunit delta isoform X1 [K05184]
135184094: gamma-aminobutyric acid receptor subunit epsilon [K05185]
GABRG3 (135175420): gamma-aminobutyric acid receptor subunit gamma-3 isoform X1 [K05186]
GABRG1 (135178340): gamma-aminobutyric acid receptor subunit gamma-1 [K05186]
GABRG2 (135185205): gamma-aminobutyric acid receptor subunit gamma-2 isoform X1 [K05186]
135176045: gamma-aminobutyric acid receptor subunit pi [K05189]
GABRP (135185147): gamma-aminobutyric acid receptor subunit pi isoform X1 [K05189]
GABRR3 (135179956): gamma-aminobutyric acid receptor subunit rho-3 [K05190]
GABRR2 (135189212): gamma-aminobutyric acid receptor subunit rho-2 isoform X1 [K05190]
135189292: gamma-aminobutyric acid receptor subunit rho [K05190]
135184092: gamma-aminobutyric acid receptor subunit theta [K05192]
GLRA1 (135185023): glycine receptor subunit alpha-1 isoform X1 [K05193]
GLRA3 (135178209): glycine receptor subunit alpha-3 isoform X1 [K05195]
GLRB (135178133): glycine receptor subunit beta [K05196]
GRIA1 (135185338): glutamate receptor 1 isoform X1 [K05197]
GRIA2 (135178135): glutamate receptor 2 isoform X1 [K05198]
GRIA3 (135184026): glutamate receptor 3 isoform X1 [K05199]
GRIA4 (135189963): glutamate receptor 4 isoform X1 [K05200]
GRIK1 (135180130): glutamate receptor ionotropic, kainate 1 isoform X1 [K05201]
GRIK2 (135189547): glutamate receptor ionotropic, kainate 2 isoform X1 [K05202]
GRIK3 (135190946): glutamate receptor ionotropic, kainate 3 isoform X1 [K05203]
GRIK4 (135191249): LOW QUALITY PROTEIN: glutamate receptor ionotropic, kainate 4 [K05204]
GRIN1 (135190165): glutamate receptor ionotropic, NMDA 1 isoform X1 [K05208]
GRIN2A (135180535): glutamate receptor ionotropic, NMDA 2A isoform X1 [K05209]
GRIN2B (135181748): glutamate receptor ionotropic, NMDA 2B isoform X1 [K05210]
GRIN2C (135179364): glutamate receptor ionotropic, NMDA 2C [K05211]
GRIN3A (135173602): glutamate receptor ionotropic, NMDA 3A isoform X1 [K05213]
GRIN3B (135192018): glutamate receptor ionotropic, NMDA 3B isoform X1 [K05214]
P2RX1 (135187315): P2X purinoceptor 1 [K05215]
P2RX3 (135186092): P2X purinoceptor 3 isoform X1 [K05217]
P2RX4 (135188898): P2X purinoceptor 4 isoform X1 [K05218]
P2RX5 (135187657): P2X purinoceptor 5 isoform X1 [K05219]
P2RX6 (135189067): P2X purinoceptor 6 [K05221]
POMC (135177169): pro-opiomelanocortin [K05228]
AGRP (135184243): agouti related protein [K05231]
TAC1 (135187949): protachykinin-1 isoform X1 [K05239]
SLC1A1 (135193199): excitatory amino acid transporter 3 [K05612]
SLC1A2 (135180074): solute carrier family 1 (glial high affinity glutamate transporter), member 2 [K05613]
SLC1A3 (135193017): solute carrier family 1 (glial high affinity glutamate transporter), member 3 [K05614]
SLC1A6 (135192119): solute carrier family 1 (high affinity glutamate/aspartate transporter), member 6 [K05617]
SLC1A7 (135177436): solute carrier family 1 (glutamate transporter), member 7 [K05618]
135192031: solute carrier family 1 (glutamate transporter), member 7 [K05618]
135176080: dopamine receptor D5 [K05840]
DRD5 (135179531): D(1B) dopamine receptor [K05840]
PLCB1 (135176773): phosphatidylinositol phospholipase C, beta [K05858; EC 3.1.4.11]
PLCB4 (135176775): phosphatidylinositol phospholipase C, beta [K05858; EC 3.1.4.11]
PLCB2 (135186133): phosphatidylinositol phospholipase C, beta [K05858; EC 3.1.4.11]
ADCY1 (135189387): adenylate cyclase 1 [K08041; EC 4.6.1.1]
ADCY2 (135184962): adenylate cyclase 2 [K08042; EC 4.6.1.1]
ADCY3 (135177016): adenylate cyclase 3 [K08043; EC 4.6.1.1]
ADCY5 (135182654): adenylate cyclase 5 [K08045; EC 4.6.1.1]
ADCY7 (135184510): adenylate cyclase 7 [K08047; EC 4.6.1.1]
ADCY8 (135181270): adenylate cyclase 8 [K08048; EC 4.6.1.1]
ADCY9 (135180713): adenylate cyclase 9 [K08049; EC 4.6.1.1]
SLC18A2 (135175894): MFS transporter, DHA1 family, solute carrier family 18 (vesicular amine transporter), member A1/2 [K08155]
135187112: P2Y purinoceptor 13 [K08388]
SLC17A8 (135181530): MFS transporter, ACS family, solute carrier family 17 (sodium-dependent inorganic phosphate cotransporter), member 6/7/8 [K12302]
SLC17A6 (135185893): MFS transporter, ACS family, solute carrier family 17 (sodium-dependent inorganic phosphate cotransporter), member 6/7/8 [K12302]
135173283: solute carrier family 5 (high affinity choline transporter), member 7 [K14387]
SLC5A7 (135175483): solute carrier family 5 (high affinity choline transporter), member 7 [K14387]
SLC18A3 (135176564): MFS transporter, DHA1 family, solute carrier family 18 (vesicular acetylcholine transporter), member A3 [K14636]
SLC32A1 (135188185): solute carrier family 32 (vesicular inhibitory amino acid transporter) [K15015]
135189581: solute carrier family 32 (vesicular inhibitory amino acid transporter) [K15015]
PDYN (135188309): proenkephalin-B isoform X1 [K15840]
PENK (135189828): proenkephalin-A [K18832]
PRKCB (135180685): classical protein kinase C beta type [K19662; EC 2.7.11.13]
PNOC (135177024): prepronociceptin isoform X1 [K25696]
OGFRL1 (135186486): opioid growth factor receptor-like protein 1 isoform X1 [K27951]
OGFR (135188172): opioid growth factor receptor isoform X1 [K27951]

Name of this pathway: Neuroactive ligand signaling - Pogoniulus pusillus (red-fronted tinkerbird)
KEGG pathway ppus04082
Class: Environmental Information Processing > Signaling molecules and interaction
